Starch and sucrose metabolism in Corynebacterium jeddahense JCB
Subsystem of AGORA2 Corynebacterium jeddahense JCB, a genome-scale metabolic model of Corynebacterium jeddahense JCB, version 2.01. It holds 7 reactions and 4 genes.

reaction | equation | compartment | EC | gene rule | PMID
AMALT1: Amylomaltase (maltotriose) | Maltose + maltotriose => D-glucose + Maltotetraose | cytosol | 2.4.1.25 | TY08_RS05050 | -
AMALT2: Amylomaltase (maltotetraose) | Maltose + Maltotetraose => D-glucose + maltopentaose | cytosol | 2.4.1.25 | TY08_RS05050 | -
AMALT3: Amylomaltase (maltopentaose) | Maltose + maltopentaose => D-glucose + Maltohexaose | cytosol | 2.4.1.25 | TY08_RS05050 | -
AMALT4: Amylomaltase (maltohexaose) | Maltose + Maltohexaose => D-glucose + maltoheptaose | cytosol | 2.4.1.25 | TY08_RS05050 | -
GLCP: glycogen phosphorylase | Glycogen + phosphate => D-Glucose 1-phosphate | cytosol | - | TY08_RS01095 | -
TRE6PS: alpha,alpha-trehalose-phosphate synthase (UDP-forming) | D-Glucose 6-phosphate + UDPglucose => H+ + alpha,alpha-Trehalose 6-phosphate + UDP | cytosol | 2.4.1.15 | TY08_RS05785 | -
TRE6PP: trehalose-phosphatase | H2O + alpha,alpha-Trehalose 6-phosphate => phosphate + Trehalose | cytosol | 3.1.3.12 | TY08_RS05775 | -